L-valine degradation in Brevundimonas abyssalis TAR-001

Class: Amino-acid degradation. Proteins placed by automatic annotation (unreviewed entries).

Member: 3-hydroxyisobutyrate dehydrogenase (EC 1.1.1.31). Genes: MBEBAB_1562 (A0A8E0KMN2)
  3-hydroxy-2-methylpropanoate + NAD(+) = 2-methyl-3-oxopropanoate + NADH + H(+) [RHEA:17681]
